LPS core biosynthesis in Rhizobium esperanzae

Class: Bacterial outer membrane biogenesis. Proteins placed by automatic annotation (unreviewed entries).

Member: lipid IVA 3-deoxy-D-manno-octulosonic acid transferase (EC 2.4.99.12). Genes: GGE15_001853 (A0A7W6UK63)
  lipid IVA (E. coli) + CMP-3-deoxy-beta-D-manno-octulosonate = alpha-Kdo-(2->6)-lipid IVA (E. coli) + CMP + H(+) [RHEA:28066]
